Other types of O-glycan biosynthesis - Actinoplanes sp. SE50
KEGG pathway acts00514
Organism: Actinoplanes sp. SE50 (Prokaryotes > Bacteria > Actinomycetota > Actinoplanes)
Genes are placed on KEGG's reference pathway by orthology. The organism may not use every step.
Class: Metabolism > Glycan biosynthesis and metabolism

## Reactions
Dolichyl phosphate D-mannose + [Protein]-L-serine <=> Dolichyl phosphate + G13027 (R07620, EC 2.4.1.109). Catalysed by dolichyl-phosphate-mannose-protein mannosyltransferase: ACWT_4528, ACWT_7670.
